Tyrosine metabolism - Erwinia pyri
KEGG pathway epi00350
Organism: Erwinia pyri (Prokaryotes > Bacteria > Enterobacteria > Erwinia)
Projected from a reference pathway through KEGG orthologs, so not all of it need apply to this organism.
Class: Metabolism > Amino acid metabolism

[Reactions]
L-Tyrosine <=> 3-(4-Hydroxyphenyl)pyruvate. L-Tyrosine + 2-Oxoglutarate <=> 3-(4-Hydroxyphenyl)pyruvate + L-Glutamate (R00734, EC 2.6.1.1, 2.6.1.57, 2.6.1.9). Catalysed by aspartate aminotransferase: Q3V30_13950; histidinol-phosphate aminotransferase: hisC (Q3V30_07500); aromatic-amino-acid transaminase: Q3V30_19480.
Succinate semialdehyde => Succinate. Succinate semialdehyde + NAD+ + H2O <=> Succinate + NADH + H+ (R00713, EC 1.2.1.16). Catalysed by succinate-semialdehyde dehydrogenase / glutarate-semialdehyde dehydrogenase: Q3V30_02405, Q3V30_08045, Q3V30_13730.
Succinate semialdehyde => Succinate. Succinate semialdehyde + NADP+ + H2O <=> Succinate + NADPH + H+ (R00714, EC 1.2.1.16, 1.2.1.79). Catalysed by succinate-semialdehyde dehydrogenase / glutarate-semialdehyde dehydrogenase: Q3V30_02405, Q3V30_08045, Q3V30_13730.
(R)-3-(4-Hydroxyphenyl)lactate <=> 3-(4-Hydroxyphenyl)pyruvate. (R)-3-(4-Hydroxyphenyl)lactate + NAD+ <=> 3-(4-Hydroxyphenyl)pyruvate + NADH + H+ (R03337, EC 1.1.1.237). Catalysed by hydroxycarboxylate dehydrogenase B: Q3V30_15535.
(R)-3-(4-Hydroxyphenyl)lactate <=> 3-(4-Hydroxyphenyl)pyruvate. (R)-3-(4-Hydroxyphenyl)lactate + NADP+ <=> 3-(4-Hydroxyphenyl)pyruvate + NADPH + H+ (R03339, EC 1.1.1.237). Catalysed by hydroxycarboxylate dehydrogenase B: Q3V30_15535.
3,4-Dihydroxyphenylethyleneglycol <=> 3,4-Dihydroxymandelaldehyde. 3,4-Dihydroxyphenylethyleneglycol + NAD+ <=> 3,4-Dihydroxymandelaldehyde + NADH + H+ (R04880, EC 1.1.1.1). Catalysed by S-(hydroxymethyl)glutathione dehydrogenase / alcohol dehydrogenase: Q3V30_03335, Q3V30_07090, Q3V30_21930; acetaldehyde dehydrogenase / alcohol dehydrogenase: adhE (Q3V30_11220).
